Vitamin B6 metabolism in unclassified Christensenellaceae-Catabacteriaceae (metagenomic species pangenome msp_0553)
Subsystem of Gut microbiome atlas model msp_0553, a genome-scale metabolic model of unclassified Christensenellaceae-Catabacteriaceae (metagenomic species pangenome msp_0553). It holds 6 reactions.
The model file names no subsystems; reactions are grouped by the subsystem or pathway that their identifiers have in BiGG, VMH, KEGG or MetaCyc, so a group may be only a fragment of its pathway.

reaction | equation | compartment | EC | gene rule | PMID
rxn00124: ATP:pyridoxal 5'-phosphotransferase | ATP + Pyridoxal → ADP + Pyridoxal phosphate | cytosol | 2.7.1.35 | - | -
rxn01249: Pyridoxine:NADP+ 4-oxidoreductase | NADPH + H+ + Pyridoxal → NADP + Pyridoxol | cytosol | 1.1.1.65 | - | -
rxn01396: ATP:pyridoxal 5'-phosphotransferase | ATP + Pyridoxol → ADP + Pyridoxine phosphate | cytosol | 2.7.1.35 | - | -
rxn01807: ATP:pyridoxal 5'-phosphotransferase | ATP + PM → ADP + Pyridoxamine phosphate | cytosol | 2.7.1.35 | - | -
rxn03445: O-Phospho-4-hydroxy-L-threonine:2-oxoglutarate aminotransferase | 2-Oxoglutarate + 4-(Phosphonooxy)-threonine ⇌ L-Glutamate + 2-Oxo-3-hydroxy-4-phosphobutanoate | cytosol | 2.6.1.52 | - | -
rxn03446: O-Phospho-4-hydroxy-L-threonine phospho-lyase (adding water) | H2O + 4-(Phosphonooxy)-threonine → Phosphate + H+ + 4-Hydroxy-L-threonine | cytosol | 4.2.3.1 | - | -